A KEGG organism pathway
Organism: Glaciecola sp. 4H-3-7+YE-5 (Prokaryotes > Bacteria > other Gammaproteobacteria > Glaciecola)
Derived from the reference map by orthology, which does not show that the pathway is active here.

[Reaction sequence 1]
1. D-Ribulose 5-phosphate <=> D-Arabinose 5-phosphate. D-Arabinose 5-phosphate <=> D-Ribulose 5-phosphate (R01530, EC 5.3.1.13). Catalysed by arabinose-5-phosphate isomerase: Glaag_0640.
2. D-Arabinose 5-phosphate => 3-Deoxy-D-manno-octulosonate 8-phosphate. 3-Deoxy-D-manno-octulosonate 8-phosphate + Orthophosphate <=> Phosphoenolpyruvate + D-Arabinose 5-phosphate + H2O (R03254, EC 2.5.1.55). Catalysed by 2-dehydro-3-deoxyphosphooctonate aldolase (KDO 8-P synthase): Glaag_2057.
3. 3-Deoxy-D-manno-octulosonate 8-phosphate => 3-Deoxy-D-manno-octulosonate. 3-Deoxy-D-manno-octulosonate 8-phosphate + H2O <=> 3-Deoxy-D-manno-octulosonate + Orthophosphate (R03350, EC 3.1.3.45). Catalysed by 3-deoxy-D-manno-octulosonate 8-phosphate phosphatase (KDO 8-P phosphatase): Glaag_0641.
4. 3-Deoxy-D-manno-octulosonate => CMP-3-deoxy-D-manno-octulosonate. CTP + 3-Deoxy-D-manno-octulosonate <=> Diphosphate + CMP-3-deoxy-D-manno-octulosonate (R03351, EC 2.7.7.38). Catalysed by 3-deoxy-manno-octulosonate cytidylyltransferase (CMP-KDO synthetase): Glaag_1765.

[Reaction sequence 2]
1. D-Glucose 1-phosphate => dTDP-glucose. dTTP + D-Glucose 1-phosphate <=> Diphosphate + dTDP-glucose (R02328, EC 2.7.7.24). Catalysed by glucose-1-phosphate thymidylyltransferase: Glaag_2136.
2. dTDP-glucose => dTDP-4-oxo-6-deoxy-D-glucose. dTDP-glucose <=> dTDP-4-oxo-6-deoxy-D-glucose + H2O (R06513, EC 4.2.1.46). Catalysed by dTDP-glucose 4,6-dehydratase: Glaag_2135.
3. dTDP-4-oxo-6-deoxy-D-glucose <=> dTDP-4-dehydro-beta-L-rhamnose (R06514, EC 5.1.3.13). Catalysed by dTDP-4-dehydrorhamnose 3,5-epimerase: Glaag_2137.
4. dTDP-4-dehydro-beta-L-rhamnose => dTDP-L-rhamnose. dTDP-L-rhamnose + NADP+ <=> dTDP-4-dehydro-beta-L-rhamnose + NADPH + H+ (R02777, EC 1.1.1.133). Catalysed by dTDP-4-dehydrorhamnose reductase: Glaag_2138.

[Further reactions]
* UDP-N-acetyl-alpha-D-glucosamine => UDP-2-acetamido-2,6-dideoxy-beta-L-arabino-hexos-4-ulose. UDP-N-acetyl-alpha-D-glucosamine <=> UDP-2-acetamido-2,6-dideoxy-beta-L-arabino-hexos-4-ulose + H2O (R09697, EC 4.2.1.115). Catalysed by UDP-N-acetylglucosamine 4,6-dehydratase: Glaag_1254.
* UDP-2-acetamido-2,6-dideoxy-beta-L-arabino-hexos-4-ulose => UDP-4-amino-4,6-dideoxy-N-acetyl-beta-L-idosamine. UDP-2-acetamido-2,6-dideoxy-beta-L-arabino-hexos-4-ulose + L-Glutamate <=> UDP-4-amino-4,6-dideoxy-N-acetyl-beta-L-idosamine + 2-Oxoglutarate (R12606, EC 2.6.1.-). Catalysed by UDP-4-amino-4,6-dideoxy-N-acetyl-beta-L-idosamine transaminase / UDP-N-acetylbacillosamine transaminase: Glaag_1116.
* UDP-N-acetyl-alpha-D-glucosamine => UDP-2-acetamido-4-dehydro-2,6-dideoxyglucose. UDP-N-acetyl-alpha-D-glucosamine <=> UDP-2-acetamido-4-dehydro-2,6-dideoxyglucose + H2O (R10266, EC 4.2.1.135). Catalysed by UDP-N-acetylglucosamine 4,6-dehydratase: Glaag_0288.
* UDP-2-acetamido-4-dehydro-2,6-dideoxyglucose => UDP-2-acetamido-4-amino-2,4,6-trideoxy-alpha-D-glucose. UDP-2-acetamido-4-amino-2,4,6-trideoxy-alpha-D-glucose + 2-Oxoglutarate <=> UDP-2-acetamido-4-dehydro-2,6-dideoxyglucose + L-Glutamate (R04529, EC 2.6.1.34). Catalysed by UDP-4-amino-4,6-dideoxy-N-acetyl-beta-L-idosamine transaminase / UDP-N-acetylbacillosamine transaminase: Glaag_1116.
* UDP-glucose => UDP-glucuronate. UDP-glucose + H2O + 2 NAD+ <=> UDP-glucuronate + 2 NADH + 2 H+ (R00286, EC 1.1.1.22). Catalysed by UDPglucose 6-dehydrogenase: Glaag_1132.
* Pseudaminic acid => CMP-pseudaminic acid. Pseudaminic acid + CTP <=> CMP-pseudaminic acid + Diphosphate (R09843, EC 2.7.7.81). Catalysed by pseudaminic acid cytidylyltransferase: Glaag_1256.
* Sedoheptulose 7-phosphate <=> D-glycero-beta-D-manno-Heptose 7-phosphate (R05645, EC 5.3.1.28). Catalysed by D-sedoheptulose 7-phosphate isomerase: Glaag_3686.
* Sedoheptulose 7-phosphate <=> D-glycero-alpha-D-manno-Heptose 7-phosphate (R09769, EC 5.3.1.28). Catalysed by D-sedoheptulose 7-phosphate isomerase: Glaag_3686.
* D-Mannose 1-phosphate <=> GDP-mannose. GTP + D-Mannose 1-phosphate <=> Diphosphate + GDP-mannose (R00885, EC 2.7.7.13). Catalysed by mannose-1-phosphate guanylyltransferase: Glaag_1775.
* D-Glucose 1-phosphate <=> UDP-glucose. UTP + D-Glucose 1-phosphate <=> Diphosphate + UDP-glucose (R00289, EC 2.7.7.9). Catalysed by UTP--glucose-1-phosphate uridylyltransferase: Glaag_1133.
* N-Acetyl-alpha-D-glucosamine 1-phosphate => UDP-N-acetyl-alpha-D-glucosamine. UTP + N-Acetyl-alpha-D-glucosamine 1-phosphate <=> Diphosphate + UDP-N-acetyl-alpha-D-glucosamine (R00416, EC 2.7.7.23). Catalysed by bifunctional UDP-N-acetylglucosamine pyrophosphorylase / glucosamine-1-phosphate N-acetyltransferase: Glaag_3859.

[Compounds on the reference map, across all species]
UDP-glucose; UDP-N-acetyl-alpha-D-glucosamine; UDP-alpha-D-galactose; D-Fructose 6-phosphate; GDP-mannose; D-Glucose 1-phosphate; CMP-N-acetylneuraminate; UDP-glucuronate; UDP-N-acetyl-D-galactosamine; N-Acetylneuraminate; D-Mannose 6-phosphate; GDP-L-fucose; CDP-glucose; UDP-D-galacturonate; D-Mannose 1-phosphate; N-Acetyl-D-mannosamine; dTDP-4-dehydro-beta-L-rhamnose; dTDP-glucose; UDP-N-acetyl-D-mannosamine; CDP-4-dehydro-6-deoxy-D-glucose; GDP-4-dehydro-6-deoxy-D-mannose; CDP-abequose; UDP-L-iduronate; GDP-6-deoxy-D-talose; GDP-6-deoxy-D-mannose; dTDP-6-deoxy-beta-L-talose; dTDP-L-rhamnose; CDP-3,6-dideoxy-D-glucose; CDP-3,6-dideoxy-D-mannose; UDP-alpha-D-galactofuranose; dTDP-4-amino-4,6-dideoxy-D-glucose; CDP-4-dehydro-3,6-dideoxy-D-glucose; dTDP-4-amino-4,6-dideoxy-D-galactose; N-Acetyl-alpha-D-glucosamine 1-phosphate; UDP-N-acetyl-2-amino-2-deoxy-D-glucuronate; UDP-2-acetamido-4-dehydro-2,6-dideoxyglucose; UDP-2-acetamido-4-amino-2,4,6-trideoxy-alpha-D-glucose; dTDP-4-acetamido-4,6-dideoxy-D-glucose; UDP-N-acetyl-D-mannosaminouronate; dTDP-D-fucose; dTDP-4-oxo-6-deoxy-D-glucose; dTDP-3-oxo-6-deoxy-D-glucose; dTDP-3-amino-3,6-dideoxy-D-glucose; UDP-N-acetyl-D-galactosaminuronic acid; CDP-4-dehydro-3,6-dideoxy-D-glucose epimer; CDP-ascarylose; UDP-2,3-diacetamido-2,3-dideoxy-alpha-D-glucuronate; UDP-2,3-diacetamido-2,3-dideoxy-alpha-D-mannuronate; UDP-2-acetamido-2,6-dideoxy-beta-L-arabino-hexos-4-ulose; dTDP-3-amino-3,6-dideoxy-alpha-D-galactopyranose; dTDP-3-dehydro-6-deoxy-alpha-D-galactopyranose; UDP-4-amino-4,6-dideoxy-N-acetyl-beta-L-altrosamine; UDP-2,4-bis(acetamido)-2,4,6-trideoxy-beta-L-altropyranose; 2,4-Bis(acetamido)-2,4,6-trideoxy-beta-L-altropyranose; Pseudaminic acid; CMP-pseudaminic acid; dTDP-3-acetamido-3,6-dideoxy-alpha-D-galactopyranose; UDP-2-acetamido-3-amino-2,3-dideoxy-alpha-D-glucuronate; UDP-2-acetamido-2-deoxy-alpha-D-ribo-hex-3-uluronate; dTDP-4-acetamido-4,6-dideoxy-alpha-D-galactose; GDP-4-dehydro-3,6-dideoxy-alpha-D-mannose; GDP-beta-L-colitose; GDP-4-amino-4,6-dideoxy-alpha-D-mannose; GDP-4-acetamido-4,6-dideoxy-alpha-D-mannose; dTDP-alpha-D-fucofuranose; UDP-2-acetamido-2,6-dideoxy-beta-L-talose; UDP-2-acetamido-2,6-dideoxy-beta-L-lyxo-4-hexulose; UDP-N-acetyl-beta-L-fucosamine; UDP-2-acetamido-2-deoxy-alpha-D-galacturonamide; UDP-2,3-dideoxy-2-acetamido-3-acetamidino-alpha-D-mannuronic acid; UDP-2-acetamido-4-(D-alanylamino)-2,4,6-trideoxy-alpha-D-glucopyranose; UDP-2-acetamido-4-(D-alanylamino)-2,4,6-trideoxy-alpha-D-mannopyranose; 2-Acetamido-4-(D-alanylamino)-2,4,6-trideoxy-D-mannopyranose; 5-N-Acetyl-7-N-(D-alanyl)-legionaminic acid; CMP-5-N-acetyl-7-N-(D-alanyl)-legionaminic acid; UDP-2,4-diacetamido-2,4,6-trideoxy-beta-L-idose; UDP-2,4-diacetamido-2,4,6-trideoxy-beta-L-gulose; 2,4-Diacetamido-2,4,6-trideoxy-beta-L-gulose; 5,7-Diacetamido-3,5,7,9-tetradeoxy-L-glycero-D-galacto-non-2-ulosonic acid; CMP-5,7-diacetamido-3,5,7,9-tetradeoxy-L-glycero-D-galacto-non-2-ulosonic acid; dTDP-3-acetamido-3,6-dideoxy-alpha-D-glucose; UDP-2-acetamido-2,6-dideoxy-beta-L-mannose; UDP-2-acetamido-2,6-dideoxy-beta-L-glucose; UDP-2-acetamido-2,6-dideoxy-alpha-D-galactose; UDP-2-acetamido-2,6-dideoxy-alpha-D-glucose; UDP-2,6-dideoxy-2-acetamidino-beta-L-galactose; UDP-4-amino-4,6-dideoxy-N-acetyl-beta-L-idosamine; GDP-N-formyl-alpha-D-perosamine; UDP-2-acetamido-4-amino-2,4,6-trideoxy-D-galactose; UDP-2-acetamido-2-deoxy-L-altruronic acid

This pathway is O-Antigen nucleotide sugar biosynthesis - Glaciecola sp. 4H-3-7+YE-5.
KEGG pathway gag00541
Class: Metabolism > Glycan biosynthesis and metabolism

The O-antigen is a repetitive glycan polymer with a repeat unit of two to six sugar residues, and comprises the outermost and immunogenic domain of the lipopolysaccharide (map00540). Most of the sugar residues are derived from nucleotide sugars and the genes for their biosynthesis seem to be well conserved among Gram-negative bacterial species. They include UDP-sugars synthesized from Glc-1P via UDP-Glc or from GlcNAc-1P via UDP-GlcNAc, GDP-sugars synthesized from Fru-6P via GDP-Man, and dTDP-sugars and CDP-sugars synthesized from Glc-1P via dTDP-Glc and CDP-Glc, respectively. CMP-sugars are also synthesized from UDP-GlcNAc. The O-antigen nucleotide sugar biosynthesis genes often form gene clusters with glycosyltransferase genes and other processing genes such as for translocation and polymerization.

[Modules complete in this genome]
* CMP-KDO biosynthesis, ribulose-5P => CMP-KDO (M00063)
* dTDP-L-Rha biosynthesis, Glc-1P => dTDP-L-Rha (M00793)

[Related pathways]
* Amino sugar and nucleotide sugar metabolism
